Urea degradation in Aspergillus novofumigatus IBT 16806

Class: Nitrogen metabolism. Proteins placed by automatic annotation (unreviewed entries).

Sub-pathway: CO(2) and NH(3) from urea (urease route)
Step 1 of 1: urease (EC 3.5.1.5). Genes: P174DRAFT_445418 (A0A2I1BVW5)
  urea + 2 H2O + H(+) = hydrogencarbonate + 2 NH4(+) [RHEA:20557]
